[NiFe] hydrogenase maturation in Natronobacterium gregoryi SP2

Class: Protein modification. Proteins placed by automatic annotation (unreviewed entries).

Member. Genes: Natgr_2168 (L0AJJ0)
  C-terminal L-cysteinyl-[HypE protein] + carbamoyl phosphate + ATP + H2O = C-terminal S-carboxamide-L-cysteinyl-[HypE protein] + AMP + phosphate + diphosphate + H(+) [RHEA:55636]
